AGORA2 Klebsiella pneumoniae ERR2221115: Fatty acid synthesis
Organism: Klebsiella pneumoniae ERR2221115
127 reactions and 12 genes.
Reactions are grouped by the subsystem they have in other AGORA2 strains.

1. 10-methyl-trans-undec-2-enoyl-ACPNAD+ oxidoreductase (A-specific), EC 1.3.1.9
   10-methyl-trans-undec-2-enoyl-ACP + H+ + NADH -> 10-methyl-undecanoyl-ACP + NAD+  (cytoplasm)
   Genes: ERR2221115.contigs.RAST.CDS.2160

2. 10-methyl-undecanoyl-ACPmalonyl-[acyl-carrier-protein] C-acyltransferase (decarboxylating), EC 2.3.1.41
   10-methyl-undecanoyl-ACP + H+ + Malonyl-[acyl-carrier protein] -> 12-methyl-3-oxo-tridecanoyl-ACP + acyl carrier protein + CO2  (cytoplasm)
   Genes: ERR2221115.contigs.RAST.CDS.1066 and ERR2221115.contigs.RAST.CDS.1070

3. 12-methyl-3-oxo-tridecanoyl-ACPNADP+ oxidoreductase, EC 1.1.1.100
   12-methyl-3-oxo-tridecanoyl-ACP + H+ + NADPH <-> 12-methyl-3-hydroxy-tridecanoyl-ACP + NADP+  (cytoplasm)
   Genes: ERR2221115.contigs.RAST.CDS.4082 or ERR2221115.contigs.RAST.CDS.1068 or ERR2221115.contigs.RAST.CDS.2596 or ERR2221115.contigs.RAST.CDS.1730

4. Fatty-acyl-ACP synthase (n-C14:0ACP), reversed
   acyl carrier protein + CO2 + H2O + Myristoyl-ACP (n-C14:0ACP) + 2 NADP+ -> Dodecanoyl-ACP (n-C12:0ACP) + 3 H+ + Malonyl-[acyl-carrier protein] + 2 NADPH  (cytoplasm)

5. 3-oxoacyl-[acyl-carrier-protein] synthase (n-C14:0), EC 2.3.1.41
   Dodecanoyl-ACP (n-C12:0ACP) + H+ + Malonyl-[acyl-carrier protein] -> 3-Oxotetradecanoyl-[acyl-carrier protein] + acyl carrier protein + CO2  (cytoplasm)
   Genes: (ERR2221115.contigs.RAST.CDS.1066 and ERR2221115.contigs.RAST.CDS.1070) or ERR2221115.contigs.RAST.CDS.4928

6. 3-oxoacyl-[acyl-carrier-protein] reductase (n-C14:0), EC 1.1.1.100
   3-Oxotetradecanoyl-[acyl-carrier protein] + H+ + NADPH <-> (R)-3-Hydroxytetradecanoyl-[acyl-carrier protein] + NADP+  (cytoplasm)
   Genes: ERR2221115.contigs.RAST.CDS.1730 or ERR2221115.contigs.RAST.CDS.4082 or ERR2221115.contigs.RAST.CDS.1068 or ERR2221115.contigs.RAST.CDS.2596

7. 3-hydroxyacyl-[acyl-carrier-protein] dehydratase (n-C14:0), EC 4.2.1.59
   (R)-3-Hydroxytetradecanoyl-[acyl-carrier protein] -> H2O + trans-Tetradec-2-enoyl-[acyl-carrier protein]  (cytoplasm)

8. enoyl-[acyl-carrier-protein] reductase (NADH) (n-C14:0), EC 1.3.1.9
   H+ + NADH + trans-Tetradec-2-enoyl-[acyl-carrier protein] -> Myristoyl-ACP (n-C14:0ACP) + NAD+  (cytoplasm)
   Genes: ERR2221115.contigs.RAST.CDS.2160

9. 3-oxoacyl-[acyl-carrier-protein] synthase (n-C16:0), EC 2.3.1.41
   H+ + Malonyl-[acyl-carrier protein] + Myristoyl-ACP (n-C14:0ACP) -> 3-Oxohexadecanoyl-[acyl-carrier protein] + acyl carrier protein + CO2  (cytoplasm)
   Genes: (ERR2221115.contigs.RAST.CDS.1066 and ERR2221115.contigs.RAST.CDS.1070) or ERR2221115.contigs.RAST.CDS.4928

10. 3-oxoacyl-[acyl-carrier-protein] reductase (n-C16:0), EC 1.1.1.100
   3-Oxohexadecanoyl-[acyl-carrier protein] + H+ + NADPH <-> R-3-hydroxypalmitoyl-[acyl-carrier protein] + NADP+  (cytoplasm)
   Genes: ERR2221115.contigs.RAST.CDS.1730 or ERR2221115.contigs.RAST.CDS.2596 or ERR2221115.contigs.RAST.CDS.1068 or ERR2221115.contigs.RAST.CDS.4082

11. 3-hydroxyacyl-[acyl-carrier-protein] dehydratase (n-C16:0), EC 4.2.1.59
   R-3-hydroxypalmitoyl-[acyl-carrier protein] -> H2O + trans-Hexadec-2-enoyl-[acyl-carrier protein]  (cytoplasm)

12. enoyl-[acyl-carrier-protein] reductase (NADH) (n-C16:0), EC 1.3.1.9
   H+ + NADH + trans-Hexadec-2-enoyl-[acyl-carrier protein] -> NAD+ + Palmitoyl-ACP (n-C16:0ACP)  (cytoplasm)
   Genes: ERR2221115.contigs.RAST.CDS.2160

13. 3-oxoacyl-[acyl-carrier-protein] synthase (n-C18:0), EC 2.3.1.41
   H+ + Malonyl-[acyl-carrier protein] + Palmitoyl-ACP (n-C16:0ACP) -> 3-Oxooctadecanoyl-[acyl-carrier protein] + acyl carrier protein + CO2  (cytoplasm)
   Genes: ERR2221115.contigs.RAST.CDS.1070 and ERR2221115.contigs.RAST.CDS.1066

14. 3-oxoacyl-[acyl-carrier-protein] reductase (n-C18:0), EC 1.1.1.100
   3-Oxooctadecanoyl-[acyl-carrier protein] + H+ + NADPH <-> (R)-3-Hydroxyoctadecanoyl-[acyl-carrier protein] + NADP+  (cytoplasm)
   Genes: ERR2221115.contigs.RAST.CDS.4082 or ERR2221115.contigs.RAST.CDS.2596 or ERR2221115.contigs.RAST.CDS.1068 or ERR2221115.contigs.RAST.CDS.1730

15. 3-hydroxyacyl-[acyl-carrier-protein] dehydratase (n-C18:0), EC 4.2.1.59
   (R)-3-Hydroxyoctadecanoyl-[acyl-carrier protein] -> H2O + trans-octadec-2-enoyl-[acyl-carrier protein]  (cytoplasm)

16. enoyl-[acyl-carrier-protein] reductase (NADH) (n-C18:0), EC 1.3.1.9
   H+ + NADH + trans-octadec-2-enoyl-[acyl-carrier protein] -> NAD+ + Octadecanoyl-ACP (n-C18:0ACP)  (cytoplasm)
   Genes: ERR2221115.contigs.RAST.CDS.2160

17. 3-oxoacyl-[acyl-carrier-protein] synthase (n-C10:0), EC 2.3.1.41
   H+ + Malonyl-[acyl-carrier protein] + Octanoyl-ACP (n-C8:0ACP) -> 3-Oxodecanoyl-[acyl-carrier protein] + acyl carrier protein + CO2  (cytoplasm)
   Genes: (ERR2221115.contigs.RAST.CDS.1066 and ERR2221115.contigs.RAST.CDS.1070) or ERR2221115.contigs.RAST.CDS.4928

18. 3-oxoacyl-[acyl-carrier-protein] reductase (n-C10:0), EC 1.1.1.100
   3-Oxodecanoyl-[acyl-carrier protein] + H+ + NADPH <-> (R)-3-Hydroxydecanoyl-[acyl-carrier protein] + NADP+  (cytoplasm)
   Genes: ERR2221115.contigs.RAST.CDS.1730 or ERR2221115.contigs.RAST.CDS.4082 or ERR2221115.contigs.RAST.CDS.2596 or ERR2221115.contigs.RAST.CDS.1068

19. 3-hydroxyacyl-[acyl-carrier-protein] dehydratase (n-C10:0), EC 4.2.1.59
   (R)-3-Hydroxydecanoyl-[acyl-carrier protein] -> H2O + trans-Dec-2-enoyl-[acyl-carrier protein]  (cytoplasm)

20. enoyl-[acyl-carrier-protein] reductase (NADH) (n-C10:0), EC 1.3.1.9
   H+ + NADH + trans-Dec-2-enoyl-[acyl-carrier protein] -> Decanoyl-ACP (n-C10:0ACP) + NAD+  (cytoplasm)
   Genes: ERR2221115.contigs.RAST.CDS.2160

21. 3-oxoacyl-[acyl-carrier-protein] synthase (n-C12:0), EC 2.3.1.41
   Decanoyl-ACP (n-C10:0ACP) + H+ + Malonyl-[acyl-carrier protein] -> 3-Oxododecanoyl-[acyl-carrier protein] + acyl carrier protein + CO2  (cytoplasm)
   Genes: (ERR2221115.contigs.RAST.CDS.1066 and ERR2221115.contigs.RAST.CDS.1070) or ERR2221115.contigs.RAST.CDS.4928

22. 3-oxoacyl-[acyl-carrier-protein] reductase (n-C12:0), EC 1.1.1.100
   3-Oxododecanoyl-[acyl-carrier protein] + H+ + NADPH <-> (R)-3-Hydroxydodecanoyl-[acyl-carrier protein] + NADP+  (cytoplasm)
   Genes: ERR2221115.contigs.RAST.CDS.4082 or ERR2221115.contigs.RAST.CDS.2596 or ERR2221115.contigs.RAST.CDS.1068 or ERR2221115.contigs.RAST.CDS.1730

23. 3-hydroxyacyl-[acyl-carrier-protein] dehydratase (n-C12:0), EC 4.2.1.59
   (R)-3-Hydroxydodecanoyl-[acyl-carrier protein] -> H2O + trans-Dodec-2-enoyl-[acyl-carrier protein]  (cytoplasm)

24. enoyl-[acyl-carrier-protein] reductase (NADH) (n-C12:0), EC 1.3.1.9
   H+ + NADH + trans-Dodec-2-enoyl-[acyl-carrier protein] -> Dodecanoyl-ACP (n-C12:0ACP) + NAD+  (cytoplasm)
   Genes: ERR2221115.contigs.RAST.CDS.2160

25. 10-methyl-dodecanoyl-ACPmalonyl-[acyl-carrier-protein] C-acyltransferase (decarboxylating), EC 2.3.1.41
   10-methyl-dodecanoyl-ACP + H+ + Malonyl-[acyl-carrier protein] -> 12-methyl-3-oxo-tetra-decanoyl-ACP + acyl carrier protein + CO2  (cytoplasm)
   Genes: ERR2221115.contigs.RAST.CDS.1066 and ERR2221115.contigs.RAST.CDS.1070

26. 12-methyl-3-oxo-tetra-decanoyl-ACPNADP+ oxidoreductase, EC 1.1.1.100
   12-methyl-3-oxo-tetra-decanoyl-ACP + H+ + NADPH <-> 12-methyl-3-hydroxy-tetra-decanoyl-ACP + NADP+  (cytoplasm)
   Genes: ERR2221115.contigs.RAST.CDS.1068 or ERR2221115.contigs.RAST.CDS.2596 or ERR2221115.contigs.RAST.CDS.4082 or ERR2221115.contigs.RAST.CDS.1730

27. 12-methyl-3-hydroxy-tetra-decanoyl-ACP hydro-lyase, EC 4.2.1.59
   12-methyl-3-hydroxy-tetra-decanoyl-ACP -> 12-methyl-trans-tetra-dec-2-enoyl-ACP + H2O  (cytoplasm)

28. 12-methyl-trans-tetra-dec-2-enoyl-ACPNAD+ oxidoreductase (A-specific), EC 1.3.1.9
   12-methyl-trans-tetra-dec-2-enoyl-ACP + H+ + NADH -> 12-methyl-tetra-decanoyl-ACP + NAD+  (cytoplasm)
   Genes: ERR2221115.contigs.RAST.CDS.2160

29. 12-methyl-tetra-decanoyl-ACPmalonyl-[acyl-carrier-protein] C-acyltransferase (decarboxylating), EC 2.3.1.41
   12-methyl-tetra-decanoyl-ACP + H+ + Malonyl-[acyl-carrier protein] -> 14-methyl-3-oxo-hexa-decanoyl-ACP + acyl carrier protein + CO2  (cytoplasm)
   Genes: ERR2221115.contigs.RAST.CDS.1066 and ERR2221115.contigs.RAST.CDS.1070

30. 14-methyl-3-oxo-hexa-decanoyl-ACPNADP+ oxidoreductase, EC 1.1.1.100
   14-methyl-3-oxo-hexa-decanoyl-ACP + H+ + NADPH <-> 14-methyl-3-hydroxy-hexa-decanoyl-ACP + NADP+  (cytoplasm)
   Genes: ERR2221115.contigs.RAST.CDS.2596 or ERR2221115.contigs.RAST.CDS.1068 or ERR2221115.contigs.RAST.CDS.4082 or ERR2221115.contigs.RAST.CDS.1730

31. 14-methyl-3-hydroxy-hexa-decanoyl-ACP hydro-lyase, EC 4.2.1.59
   14-methyl-3-hydroxy-hexa-decanoyl-ACP -> 14-methyl-trans-hexa-dec-2-enoyl-ACP + H2O  (cytoplasm)

32. 14-methyl-trans-hexa-dec-2-enoyl-ACPNAD+ oxidoreductase (A-specific), EC 1.3.1.9
   14-methyl-trans-hexa-dec-2-enoyl-ACP + H+ + NADH -> 14-methyl-hexa-decanoyl-ACP + NAD+  (cytoplasm)
   Genes: ERR2221115.contigs.RAST.CDS.2160

33. 11-methyl-dodecanoyl-ACPmalonyl-[acyl-carrier-protein] C-acyltransferase (decarboxylating), EC 2.3.1.41
   11-methyl-dodecanoyl-ACP + H+ + Malonyl-[acyl-carrier protein] -> 13-methyl-3-oxo-tetra-decanoyl-ACP + acyl carrier protein + CO2  (cytoplasm)
   Genes: ERR2221115.contigs.RAST.CDS.1066 and ERR2221115.contigs.RAST.CDS.1070

34. 13-methyl-3-oxo-tetra-decanoyl-ACPNADP+ oxidoreductase, EC 1.1.1.100
   13-methyl-3-oxo-tetra-decanoyl-ACP + H+ + NADPH <-> 13-methyl-3-hydroxy-tetra-decanoyl-ACP + NADP+  (cytoplasm)
   Genes: ERR2221115.contigs.RAST.CDS.4082 or ERR2221115.contigs.RAST.CDS.1068 or ERR2221115.contigs.RAST.CDS.2596 or ERR2221115.contigs.RAST.CDS.1730

35. 13-methyl-3-hydroxy-tetra-decanoyl-ACP hydro-lyase, EC 4.2.1.59
   13-methyl-3-hydroxy-tetra-decanoyl-ACP -> 13-methyl-trans-tetra-dec-2-enoyl-ACP + H2O  (cytoplasm)

36. 13-methyl-trans-tetra-dec-2-enoyl-ACPNAD+ oxidoreductase (A-specific), EC 1.3.1.9
   13-methyl-trans-tetra-dec-2-enoyl-ACP + H+ + NADH -> 13-methyl-tetra-decanoyl-ACP + NAD+  (cytoplasm)
   Genes: ERR2221115.contigs.RAST.CDS.2160

37. 13-methyl-tetra-decanoyl-ACPmalonyl-[acyl-carrier-protein] C-acyltransferase (decarboxylating), EC 2.3.1.41
   13-methyl-tetra-decanoyl-ACP + H+ + Malonyl-[acyl-carrier protein] -> 15-methyl-3-oxo-hexa-decanoyl-ACP + acyl carrier protein + CO2  (cytoplasm)
   Genes: ERR2221115.contigs.RAST.CDS.1070 and ERR2221115.contigs.RAST.CDS.1066

38. 15-methyl-3-oxo-hexa-decanoyl-ACPNADP+ oxidoreductase, EC 1.1.1.100
   15-methyl-3-oxo-hexa-decanoyl-ACP + H+ + NADPH <-> 15-methyl-3-hydroxy-hexa-decanoyl-ACP + NADP+  (cytoplasm)
   Genes: ERR2221115.contigs.RAST.CDS.4082 or ERR2221115.contigs.RAST.CDS.2596 or ERR2221115.contigs.RAST.CDS.1068 or ERR2221115.contigs.RAST.CDS.1730

39. 15-methyl-3-hydroxy-hexa-decanoyl-ACP hydro-lyase, EC 4.2.1.59
   15-methyl-3-hydroxy-hexa-decanoyl-ACP -> 15-methyl-trans-hexa-dec-2-enoyl-ACP + H2O  (cytoplasm)

40. 15-methyl-trans-hexa-dec-2-enoyl-ACPNAD+ oxidoreductase (A-specific), EC 1.3.1.9
   15-methyl-trans-hexa-dec-2-enoyl-ACP + H+ + NADH -> 15-methyl-hexa-decanoyl-ACP + NAD+  (cytoplasm)
   Genes: ERR2221115.contigs.RAST.CDS.2160

41. 12-methyl-tridecanoyl-ACPmalonyl-[acyl-carrier-protein] C-acyltransferase (decarboxylating), EC 2.3.1.41
   12-methyl-tridecanoyl-ACP + H+ + Malonyl-[acyl-carrier protein] -> 14-methyl-3-oxo-pentadecanoyl-ACP + acyl carrier protein + CO2  (cytoplasm)
   Genes: ERR2221115.contigs.RAST.CDS.1070 and ERR2221115.contigs.RAST.CDS.1066

42. 14-methyl-3-oxo-pentadecanoyl-ACPNADP+ oxidoreductase, EC 1.1.1.100
   14-methyl-3-oxo-pentadecanoyl-ACP + H+ + NADPH <-> 14-methyl-3-hydroxy-pentadecanoyl-ACP + NADP+  (cytoplasm)
   Genes: ERR2221115.contigs.RAST.CDS.1730 or ERR2221115.contigs.RAST.CDS.4082 or ERR2221115.contigs.RAST.CDS.2596 or ERR2221115.contigs.RAST.CDS.1068

43. 2-methylpropionyl-ACPmalonyl-[acyl-carrier-protein] C-acyltransferase (decarboxylating), EC 2.3.1.41
   2-methylpropionyl-ACP,isobutyryl-ACP + H+ + Malonyl-[acyl-carrier protein] -> 4-methyl-3-oxo-pentanoyl-ACP + acyl carrier protein + CO2  (cytoplasm)
   Genes: ERR2221115.contigs.RAST.CDS.1066 and ERR2221115.contigs.RAST.CDS.1070

44. 4-methyl-3-oxo-pentanoyl-ACPNADP+ oxidoreductase, EC 1.1.1.100
   4-methyl-3-oxo-pentanoyl-ACP + H+ + NADPH <-> 4-methyl-3-hydroxy-pentanoyl-ACP + NADP+  (cytoplasm)
   Genes: ERR2221115.contigs.RAST.CDS.1730 or ERR2221115.contigs.RAST.CDS.1068 or ERR2221115.contigs.RAST.CDS.2596 or ERR2221115.contigs.RAST.CDS.4082

45. 3-methylbutanoyl-ACPmalonyl-[acyl-carrier-protein] C-acyltransferase (decarboxylating), EC 2.3.1.41
   3-methylbutanoyl-ACP,isovaleryl-ACP + H+ + Malonyl-[acyl-carrier protein] -> 5-methyl-3-oxo-hexanoyl-ACP + acyl carrier protein + CO2  (cytoplasm)
   Genes: ERR2221115.contigs.RAST.CDS.1070 and ERR2221115.contigs.RAST.CDS.1066

46. 5-methyl-3-oxo-hexanoyl-ACPNADP+ oxidoreductase, EC 1.1.1.100
   5-methyl-3-oxo-hexanoyl-ACP + H+ + NADPH <-> 5-methyl-3-hydroxy-hexanoyl-ACP + NADP+  (cytoplasm)
   Genes: ERR2221115.contigs.RAST.CDS.1730 or ERR2221115.contigs.RAST.CDS.4082 or ERR2221115.contigs.RAST.CDS.1068 or ERR2221115.contigs.RAST.CDS.2596

47. 5-methyl-3-hydroxy-hexanoyl-ACP hydro-lyase, EC 4.2.1.59
   5-methyl-3-hydroxy-hexanoyl-ACP -> 5-methyl-trans-hex-2-enoyl-ACP + H2O  (cytoplasm)

48. 5-methyl-trans-hex-2-enoyl-ACPNAD+ oxidoreductase (A-specific), EC 1.3.1.9
   5-methyl-trans-hex-2-enoyl-ACP + H+ + NADH -> 5-methyl-hexanoyl-ACP + NAD+  (cytoplasm)
   Genes: ERR2221115.contigs.RAST.CDS.2160

49. 5-methyl-hexanoyl-ACPmalonyl-[acyl-carrier-protein] C-acyltransferase (decarboxylating), EC 2.3.1.41
   5-methyl-hexanoyl-ACP + H+ + Malonyl-[acyl-carrier protein] -> 7-methyl-3-oxo-octanoyl-ACP + acyl carrier protein + CO2  (cytoplasm)
   Genes: ERR2221115.contigs.RAST.CDS.1070 and ERR2221115.contigs.RAST.CDS.1066

50. 7-methyl-3-oxo-octanoyl-ACPNADP+ oxidoreductase, EC 1.1.1.100
   7-methyl-3-oxo-octanoyl-ACP + H+ + NADPH <-> 7-methyl-3-hydroxy-octanoyl-ACP + NADP+  (cytoplasm)
   Genes: ERR2221115.contigs.RAST.CDS.1730 or ERR2221115.contigs.RAST.CDS.2596 or ERR2221115.contigs.RAST.CDS.1068 or ERR2221115.contigs.RAST.CDS.4082

51. 7-methyl-3-hydroxy-octanoyl-ACP hydro-lyase, EC 4.2.1.59
   7-methyl-3-hydroxy-octanoyl-ACP -> 7-methyl-trans-oct-2-enoyl-ACP + H2O  (cytoplasm)

52. 7-methyl-trans-oct-2-enoyl-ACPNAD+ oxidoreductase (A-specific), EC 1.3.1.9
   7-methyl-trans-oct-2-enoyl-ACP + H+ + NADH -> 7-methyl-octanoyl-ACP + NAD+  (cytoplasm)
   Genes: ERR2221115.contigs.RAST.CDS.2160

53. 7-methyl-octanoyl-ACPmalonyl-[acyl-carrier-protein] C-acyltransferase (decarboxylating), EC 2.3.1.41
   7-methyl-octanoyl-ACP + H+ + Malonyl-[acyl-carrier protein] -> 9-methyl-3-oxo-decanoyl-ACP + acyl carrier protein + CO2  (cytoplasm)
   Genes: ERR2221115.contigs.RAST.CDS.1066 and ERR2221115.contigs.RAST.CDS.1070

54. 9-methyl-3-oxo-decanoyl-ACPNADP+ oxidoreductase, EC 1.1.1.100
   9-methyl-3-oxo-decanoyl-ACP + H+ + NADPH <-> 9-methyl-3-hydroxy-decanoyl-ACP + NADP+  (cytoplasm)
   Genes: ERR2221115.contigs.RAST.CDS.1730 or ERR2221115.contigs.RAST.CDS.4082 or ERR2221115.contigs.RAST.CDS.2596 or ERR2221115.contigs.RAST.CDS.1068

55. 9-methyl-3-hydroxy-decanoyl-ACP hydro-lyase, EC 4.2.1.59
   9-methyl-3-hydroxy-decanoyl-ACP -> 9-methyl-trans-dec-2-enoyl-ACP + H2O  (cytoplasm)

56. 9-methyl-trans-dec-2-enoyl-ACPNAD+ oxidoreductase (A-specific), EC 1.3.1.9
   9-methyl-trans-dec-2-enoyl-ACP + H+ + NADH -> 9-methyl-decanoyl-ACP + NAD+  (cytoplasm)
   Genes: ERR2221115.contigs.RAST.CDS.2160

57. 9-methyl-decanoyl-ACPmalonyl-[acyl-carrier-protein] C-acyltransferase (decarboxylating), EC 2.3.1.41
   9-methyl-decanoyl-ACP + H+ + Malonyl-[acyl-carrier protein] -> 11-methyl-3-oxo-dodecanoyl-ACP + acyl carrier protein + CO2  (cytoplasm)
   Genes: ERR2221115.contigs.RAST.CDS.1070 and ERR2221115.contigs.RAST.CDS.1066

58. 11-methyl-3-oxo-dodecanoyl-ACPNADP+ oxidoreductase, EC 1.1.1.100
   11-methyl-3-oxo-dodecanoyl-ACP + H+ + NADPH <-> 11-methyl-3-hydroxy-dodecanoyl-ACP + NADP+  (cytoplasm)
   Genes: ERR2221115.contigs.RAST.CDS.2596 or ERR2221115.contigs.RAST.CDS.1068 or ERR2221115.contigs.RAST.CDS.4082 or ERR2221115.contigs.RAST.CDS.1730

59. 11-methyl-3-hydroxy-dodecanoyl-ACP hydro-lyase, EC 4.2.1.59
   11-methyl-3-hydroxy-dodecanoyl-ACP -> 11-methyl-trans-dodec-2-enoyl-ACP + H2O  (cytoplasm)

60. 11-methyl-trans-dodec-2-enoyl-ACPNAD+ oxidoreductase (A-specific), EC 1.3.1.9
   11-methyl-trans-dodec-2-enoyl-ACP + H+ + NADH -> 11-methyl-dodecanoyl-ACP + NAD+  (cytoplasm)
   Genes: ERR2221115.contigs.RAST.CDS.2160

61. 4-methyl-3-oxo-hexanoyl-ACPmalonyl-[acyl-carrier-protein] C-acyltransferase (decarboxylating), EC 2.3.1.41
   2-methylbutanoyl-ACP,2-methylbutyryl-ACP + H+ + Malonyl-[acyl-carrier protein] -> 4-methyl-3-oxo-hexanoyl-ACP + acyl carrier protein + CO2  (cytoplasm)
   Genes: ERR2221115.contigs.RAST.CDS.1070 and ERR2221115.contigs.RAST.CDS.1066

62. 4-methyl-3-oxo-hexanoyl-ACPNADP+ oxidoreductase, EC 1.1.1.100
   4-methyl-3-oxo-hexanoyl-ACP + H+ + NADPH <-> 4-methyl-3-hydroxy-hexanoyl-ACP + NADP+  (cytoplasm)
   Genes: ERR2221115.contigs.RAST.CDS.1068 or ERR2221115.contigs.RAST.CDS.2596 or ERR2221115.contigs.RAST.CDS.4082 or ERR2221115.contigs.RAST.CDS.1730

63. 4-methyl-3-hydroxy-hexanoyl-ACP hydro-lyase, EC 4.2.1.59
   4-methyl-3-hydroxy-hexanoyl-ACP -> 4-methyl-trans-hex-2-enoyl-ACP + H2O  (cytoplasm)

64. 4-methyl-trans-hex-2-enoyl-ACPNAD+ oxidoreductase (A-specific), EC 1.3.1.9
   4-methyl-trans-hex-2-enoyl-ACP + H+ + NADH -> 4-methyl-hexanoyl-ACP + NAD+  (cytoplasm)
   Genes: ERR2221115.contigs.RAST.CDS.2160

65. 4-methyl-hexanoyl-ACPmalonyl-[acyl-carrier-protein] C-acyltransferase (decarboxylating), EC 2.3.1.41
   4-methyl-hexanoyl-ACP + H+ + Malonyl-[acyl-carrier protein] -> 6-methyl-3-oxo-octanoyl-ACP + acyl carrier protein + CO2  (cytoplasm)
   Genes: ERR2221115.contigs.RAST.CDS.1070 and ERR2221115.contigs.RAST.CDS.1066

66. 6-methyl-3-oxo-octanoyl-ACPNADP+ oxidoreductase, EC 1.1.1.100
   6-methyl-3-oxo-octanoyl-ACP + H+ + NADPH <-> 6-methyl-3-hydroxy-octanoyl-ACP + NADP+  (cytoplasm)
   Genes: ERR2221115.contigs.RAST.CDS.1730 or ERR2221115.contigs.RAST.CDS.4082 or ERR2221115.contigs.RAST.CDS.1068 or ERR2221115.contigs.RAST.CDS.2596

67. 6-methyl-3-hydroxy-octanoyl-ACP hydro-lyase, EC 4.2.1.59
   6-methyl-3-hydroxy-octanoyl-ACP -> 6-methyl-trans-oct-2-enoyl-ACP + H2O  (cytoplasm)

68. 6-methyl-trans-oct-2-enoyl-ACPNAD+ oxidoreductase (A-specific), EC 1.3.1.9
   6-methyl-trans-oct-2-enoyl-ACP + H+ + NADH -> 6-methyl-octanoyl-ACP + NAD+  (cytoplasm)
   Genes: ERR2221115.contigs.RAST.CDS.2160

69. 6-methyl-octanoyl-ACPmalonyl-[acyl-carrier-protein] C-acyltransferase (decarboxylating), EC 2.3.1.41
   6-methyl-octanoyl-ACP + H+ + Malonyl-[acyl-carrier protein] -> 8-methyl-3-oxo-decanoyl-ACP + acyl carrier protein + CO2  (cytoplasm)
   Genes: ERR2221115.contigs.RAST.CDS.1066 and ERR2221115.contigs.RAST.CDS.1070

70. 8-methyl-3-oxo-decanoyl-ACPNADP+ oxidoreductase, EC 1.1.1.100
   8-methyl-3-oxo-decanoyl-ACP + H+ + NADPH <-> 8-methyl-3-hydroxy-decanoyl-ACP + NADP+  (cytoplasm)
   Genes: ERR2221115.contigs.RAST.CDS.4082 or ERR2221115.contigs.RAST.CDS.1068 or ERR2221115.contigs.RAST.CDS.2596 or ERR2221115.contigs.RAST.CDS.1730

71. 8-methyl-3-hydroxy-decanoyl-ACP hydro-lyase, EC 4.2.1.59
   8-methyl-3-hydroxy-decanoyl-ACP -> 8-methyl-trans-dec-2-enoyl-ACP + H2O  (cytoplasm)

72. 8-methyl-trans-dec-2-enoyl-ACPNAD+ oxidoreductase (A-specific), EC 1.3.1.9
   8-methyl-trans-dec-2-enoyl-ACP + H+ + NADH -> 8-methyl-decanoyl-ACP + NAD+  (cytoplasm)
   Genes: ERR2221115.contigs.RAST.CDS.2160

73. 8-methyl-decanoyl-ACPmalonyl-[acyl-carrier-protein] C-acyltransferase (decarboxylating), EC 2.3.1.41
   8-methyl-decanoyl-ACP + H+ + Malonyl-[acyl-carrier protein] -> 10-methyl-3-oxo-dodecanoyl-ACP + acyl carrier protein + CO2  (cytoplasm)
   Genes: ERR2221115.contigs.RAST.CDS.1070 and ERR2221115.contigs.RAST.CDS.1066

74. 10-methyl-3-oxo-dodecanoyl-ACPNADP+ oxidoreductase, EC 1.1.1.100
   10-methyl-3-oxo-dodecanoyl-ACP + H+ + NADPH <-> 10-methyl-3-hydroxy-dodecanoyl-ACP + NADP+  (cytoplasm)
   Genes: ERR2221115.contigs.RAST.CDS.1730 or ERR2221115.contigs.RAST.CDS.4082 or ERR2221115.contigs.RAST.CDS.2596 or ERR2221115.contigs.RAST.CDS.1068

75. 10-methyl-3-hydroxy-dodecanoyl-ACP hydro-lyase, EC 4.2.1.59
   10-methyl-3-hydroxy-dodecanoyl-ACP -> 10-methyl-trans-dodec-2-enoyl-ACP + H2O  (cytoplasm)

76. 10-methyl-trans-dodec-2-enoyl-ACPNAD+ oxidoreductase (A-specific), EC 1.3.1.9
   10-methyl-trans-dodec-2-enoyl-ACP + H+ + NADH -> 10-methyl-dodecanoyl-ACP + NAD+  (cytoplasm)
   Genes: ERR2221115.contigs.RAST.CDS.2160

77. 4-methyl-pentanoyl-ACPmalonyl-[acyl-carrier-protein] C-acyltransferase (decarboxylating), EC 2.3.1.41
   4-methyl-pentanoyl-ACP + H+ + Malonyl-[acyl-carrier protein] -> 6-methyl-3-oxo-heptanoyl-ACP + acyl carrier protein + CO2  (cytoplasm)
   Genes: ERR2221115.contigs.RAST.CDS.1066 and ERR2221115.contigs.RAST.CDS.1070

78. 6-methyl-3-oxo-heptanoyl-ACPNADP+ oxidoreductase, EC 1.1.1.100
   6-methyl-3-oxo-heptanoyl-ACP + H+ + NADPH <-> 6-methyl-3-hydroxy-heptanoyl-ACP + NADP+  (cytoplasm)
   Genes: ERR2221115.contigs.RAST.CDS.1730 or ERR2221115.contigs.RAST.CDS.4082 or ERR2221115.contigs.RAST.CDS.1068 or ERR2221115.contigs.RAST.CDS.2596

79. 3-oxoacyl-[acyl-carrier-protein] synthase (n-C6:0), EC 2.3.1.41
   Butyryl-ACP (n-C4:0ACP) + H+ + Malonyl-[acyl-carrier protein] -> 3-Oxohexanoyl-[acyl-carrier protein] + acyl carrier protein + CO2  (cytoplasm)
   Genes: (ERR2221115.contigs.RAST.CDS.1070 and ERR2221115.contigs.RAST.CDS.1066) or ERR2221115.contigs.RAST.CDS.4928

80. 3-oxoacyl-[acyl-carrier-protein] reductase (n-C6:0), EC 1.1.1.100
   3-Oxohexanoyl-[acyl-carrier protein] + H+ + NADPH <-> (R)-3-Hydroxyhexanoyl-[acyl-carrier protein] + NADP+  (cytoplasm)
   Genes: ERR2221115.contigs.RAST.CDS.4082 or ERR2221115.contigs.RAST.CDS.2596 or ERR2221115.contigs.RAST.CDS.1068 or ERR2221115.contigs.RAST.CDS.1730

81. 3-hydroxyacyl-[acyl-carrier-protein] dehydratase (n-C6:0), EC 4.2.1.59
   (R)-3-Hydroxyhexanoyl-[acyl-carrier protein] -> H2O + trans-Hex-2-enoyl-[acyl-carrier protein]  (cytoplasm)

82. enoyl-[acyl-carrier-protein] reductase (NADH) (n-C6:0), EC 1.3.1.9
   H+ + NADH + trans-Hex-2-enoyl-[acyl-carrier protein] -> Hexanoyl-ACP (n-C6:0ACP) + NAD+  (cytoplasm)
   Genes: ERR2221115.contigs.RAST.CDS.2160

83. 3-oxoacyl-[acyl-carrier-protein] synthase (n-C8:0), EC 2.3.1.41
   H+ + Hexanoyl-ACP (n-C6:0ACP) + Malonyl-[acyl-carrier protein] -> 3-Oxooctanoyl-[acyl-carrier protein] + acyl carrier protein + CO2  (cytoplasm)
   Genes: (ERR2221115.contigs.RAST.CDS.1066 and ERR2221115.contigs.RAST.CDS.1070) or ERR2221115.contigs.RAST.CDS.4928

84. 3-oxoacyl-[acyl-carrier-protein] reductase (n-C8:0), EC 1.1.1.100
   3-Oxooctanoyl-[acyl-carrier protein] + H+ + NADPH <-> (R)-3-Hydroxyoctanoyl-[acyl-carrier protein] + NADP+  (cytoplasm)
   Genes: ERR2221115.contigs.RAST.CDS.1730 or ERR2221115.contigs.RAST.CDS.4082 or ERR2221115.contigs.RAST.CDS.2596 or ERR2221115.contigs.RAST.CDS.1068

85. 3-hydroxyacyl-[acyl-carrier-protein] dehydratase (n-C8:0), EC 4.2.1.59
   (R)-3-Hydroxyoctanoyl-[acyl-carrier protein] -> H2O + trans-Oct-2-enoyl-[acyl-carrier protein]  (cytoplasm)

86. enoyl-[acyl-carrier-protein] reductase (NADH) (n-C8:0), EC 1.3.1.9
   H+ + NADH + trans-Oct-2-enoyl-[acyl-carrier protein] -> NAD+ + Octanoyl-ACP (n-C8:0ACP)  (cytoplasm)
   Genes: ERR2221115.contigs.RAST.CDS.2160

87. 6-methyl-heptanoyl-ACPmalonyl-[acyl-carrier-protein] C-acyltransferase (decarboxylating), EC 2.3.1.41
   6-methyl-heptanoyl-ACP + H+ + Malonyl-[acyl-carrier protein] -> 8-methyl-3-oxo-nonanoyl-ACP + acyl carrier protein + CO2  (cytoplasm)
   Genes: ERR2221115.contigs.RAST.CDS.1066 and ERR2221115.contigs.RAST.CDS.1070

88. 8-methyl-3-oxo-nonanoyl-ACPNADP+ oxidoreductase, EC 1.1.1.100
   8-methyl-3-oxo-nonanoyl-ACP + H+ + NADPH <-> 8-methyl-3-hydroxy-nonanoyl-ACP + NADP+  (cytoplasm)
   Genes: ERR2221115.contigs.RAST.CDS.1730 or ERR2221115.contigs.RAST.CDS.2596 or ERR2221115.contigs.RAST.CDS.1068 or ERR2221115.contigs.RAST.CDS.4082

89. 8-methyl-nonanoyl-ACPmalonyl-[acyl-carrier-protein] C-acyltransferase (decarboxylating), EC 2.3.1.41
   8-methyl-nonanoyl-ACP + H+ + Malonyl-[acyl-carrier protein] -> 10-methyl-3-oxo-undecanoyl-ACP + acyl carrier protein + CO2  (cytoplasm)
   Genes: ERR2221115.contigs.RAST.CDS.1070 and ERR2221115.contigs.RAST.CDS.1066

90. 10-methyl-3-oxo-undecanoyl-ACPNADP+ oxidoreductase, EC 1.1.1.100
   10-methyl-3-oxo-undecanoyl-ACP + H+ + NADPH <-> 10-methyl-3-hydroxy-undecanoyl-ACP + NADP+  (cytoplasm)
   Genes: ERR2221115.contigs.RAST.CDS.2596 or ERR2221115.contigs.RAST.CDS.1068 or ERR2221115.contigs.RAST.CDS.4082 or ERR2221115.contigs.RAST.CDS.1730

91. beta-ketoacyl-ACP synthase, EC 2.3.1.41
   Acetyl-ACP + H+ + Malonyl-[acyl-carrier protein] -> acyl carrier protein + Acetoacetyl-ACP + CO2  (cytoplasm)
   Genes: (ERR2221115.contigs.RAST.CDS.1070 and ERR2221115.contigs.RAST.CDS.1066) or ERR2221115.contigs.RAST.CDS.4928

92. 3-oxoacyl-[acyl-carrier-protein] reductase (n-C4:0), EC 1.1.1.100
   Acetoacetyl-ACP + H+ + NADPH <-> (3R)-3-Hydroxyacyl-[acyl-carrier protein] + NADP+  (cytoplasm)
   Genes: ERR2221115.contigs.RAST.CDS.2596 or ERR2221115.contigs.RAST.CDS.1068 or ERR2221115.contigs.RAST.CDS.4082 or ERR2221115.contigs.RAST.CDS.1730

93. 3-hydroxyacyl-[acyl-carrier-protein] dehydratase (n-C4:0), EC 4.2.1.59
   (3R)-3-Hydroxyacyl-[acyl-carrier protein] -> But-2-enoyl-[acyl-carrier protein] + H2O  (cytoplasm)

94. enoyl-[acyl-carrier-protein] reductase (NADH) (n-C4:0), EC 1.3.1.9
   But-2-enoyl-[acyl-carrier protein] + H+ + NADH -> Butyryl-ACP (n-C4:0ACP) + NAD+  (cytoplasm)
   Genes: ERR2221115.contigs.RAST.CDS.2160

95. 12-methyl-trans-tridec-2-enoyl-ACPNAD+ oxidoreductase (A-specific), EC 1.3.1.9
   12-methyl-trans-tridec-2-enoyl-ACP + H+ + NADH -> 12-methyl-tridecanoyl-ACP + NAD+  (cytoplasm)
   Genes: ERR2221115.contigs.RAST.CDS.2160

96. 14-methyl-trans-pentadec-2-enoyl-ACPNAD+ oxidoreductase (A-specific), EC 1.3.1.9
   14-methyl-trans-pentadec-2-enoyl-ACP + H+ + NADH -> 14-methyl-pentadecanoyl-ACP + NAD+  (cytoplasm)
   Genes: ERR2221115.contigs.RAST.CDS.2160

97. 4-methyl-trans-pent-2-enoyl-ACPNAD+ oxidoreductase (A-specific), EC 1.3.1.9
   4-methyl-trans-pent-2-enoyl-ACP + H+ + NADH -> 4-methyl-pentanoyl-ACP + NAD+  (cytoplasm)
   Genes: ERR2221115.contigs.RAST.CDS.2160

98. 6-methyl-trans-hept-2-enoyl-ACPNAD+ oxidoreductase (A-specific), EC 1.3.1.9
   6-methyl-trans-hept-2-enoyl-ACP + H+ + NADH -> 6-methyl-heptanoyl-ACP + NAD+  (cytoplasm)
   Genes: ERR2221115.contigs.RAST.CDS.2160

99. 8-methyl-trans-non-2-enoyl-ACPNAD+ oxidoreductase (A-specific), EC 1.3.1.9
   8-methyl-trans-non-2-enoyl-ACP + H+ + NADH -> 8-methyl-nonanoyl-ACP + NAD+  (cytoplasm)
   Genes: ERR2221115.contigs.RAST.CDS.2160

100. 3-hydroxyacyl-CoA dehydratase (3-hydroxyisobutyryl-CoA), EC 4.2.1.17
   2-Methylprop-2-enoyl-CoA + H2O -> (S)-3-Hydroxyisobutyryl-CoA  (cytoplasm)
   Genes: ERR2221115.contigs.RAST.CDS.2484 or ERR2221115.contigs.RAST.CDS.4918

101. 2-Methylprop-2-enoyl-CoA (2-Methylbut-2-enoyl-CoA), EC 4.2.1.17
   2-methylcrotonoyl-CoA(4-) + H2O <-> (2S,3S)-3-hydroxy-2-methylbutanoyl-CoA(4-)  (cytoplasm)
   Genes: ERR2221115.contigs.RAST.CDS.4918 or ERR2221115.contigs.RAST.CDS.2484

102. 3-hydroxyacyl-CoA dehydrogenase (2-Methylacetoacetyl-CoA), EC 1.1.1.35
   (2S,3S)-3-hydroxy-2-methylbutanoyl-CoA(4-) + NAD+ <-> 2-methylacetoacetyl-CoA(4-) + H+ + NADH  (cytoplasm)
   Genes: (ERR2221115.contigs.RAST.CDS.4460 or ERR2221115.contigs.RAST.CDS.2484 or ERR2221115.contigs.RAST.CDS.4918) and unknown gene

103. Fatty-Acid- Coenzyme A Ligase (Tetradecanoate), EC 6.2.1.3
   ATP + CoA + tetradecanoate (n-C14:0) -> AMP + Diphosphate + Tetradecanoyl-CoA (n-C14:0CoA)  (cytoplasm)
   Genes: ERR2221115.contigs.RAST.CDS.5342

104. C160 Fatty Acid Activation, EC 6.2.1.3
   ATP + CoA + Hexadecanoate (n-C16:0) -> AMP + Palmitoyl-CoA (n-C16:0CoA) + Diphosphate  (cytoplasm)
   Genes: ERR2221115.contigs.RAST.CDS.5342

105. Fatty-Acid- Coenzyme A Ligase (Hexadecenoate)
   ATP + CoA + Hexadecenoate (n-C16:1) <-> AMP + Hexadecenoyl-CoA (n-C16:1CoA) + Diphosphate  (cytoplasm)
   Genes: ERR2221115.contigs.RAST.CDS.5342

106. C180 Fatty Acid Activation, EC 6.2.1.3
   ATP + CoA + octadecanoate (n-C18:0) -> AMP + Diphosphate + Stearoyl-CoA (n-C18:0CoA)  (cytoplasm)
   Genes: ERR2221115.contigs.RAST.CDS.5342

107. C181 Fatty Acid Activation, EC 6.2.1.3
   ATP + CoA + octadecenoate (n-C18:1) -> AMP + Octadecenoyl-CoA (n-C18:1CoA) + Diphosphate  (cytoplasm)
   Genes: ERR2221115.contigs.RAST.CDS.5342

108. fatty-acid--CoA ligase (ANTEISO15), EC 6.2.1.3
   ATP + CoA + Fatty acid (Anteiso-C15:0) <-> fa4coa,Anteiso-C15:0 CoA Anteisopentadecanoyl-CoA + AMP + Diphosphate  (cytoplasm)
   Genes: ERR2221115.contigs.RAST.CDS.5342

109. fatty-acid--CoA ligase (ANTEISO17), EC 6.2.1.3
   ATP + CoA + Fatty acid (Anteiso-C17:0) <-> fa12coa,Anteiso-C17:0 CoA Anteisoheptadecanoyl-CoA + AMP + Diphosphate  (cytoplasm)
   Genes: ERR2221115.contigs.RAST.CDS.5342

110. fatty-acid--CoA ligase (ISO14), EC 6.2.1.3
   ATP + CoA + Fatty acid (Iso-C14:0) <-> AMP + fa1coa,Iso-C14:0 CoA Isotetradecanoyl-CoA + Diphosphate  (cytoplasm)
   Genes: ERR2221115.contigs.RAST.CDS.5342

111. fatty-acid--CoA ligase (ISO15), EC 6.2.1.3
   ATP + CoA + Fatty acid (Iso-C15:0) <-> AMP + fa3coa,Iso-C15:0 CoA Isopentadecanoyl-CoA + Diphosphate  (cytoplasm)
   Genes: ERR2221115.contigs.RAST.CDS.5342

112. fatty-acid--CoA ligase (ISO16), EC 6.2.1.3
   ATP + CoA + Fatty acid (iso-C16:0) <-> AMP + fa6coa,Iso-C16:0 CoA Isohexadecanoyl-CoA + Diphosphate  (cytoplasm)
   Genes: ERR2221115.contigs.RAST.CDS.5342

113. fatty-acid--CoA ligase (ISO17), EC 6.2.1.3
   ATP + CoA + Fatty acid (Iso-C17:0) <-> AMP + fa11coa, Iso-C17:0 CoA Isoheptadecanoyl-CoA + Diphosphate  (cytoplasm)
   Genes: ERR2221115.contigs.RAST.CDS.5342

114. 3-hydroxyacyl-CoA dehydrogenase (acetoacetyl-CoA), EC 1.1.1.35
   Acetoacetyl-CoA + H+ + NADH <-> (S)-3-hydroxybutanoyl-CoA(4-) + NAD+  (cytoplasm)
   Genes: (ERR2221115.contigs.RAST.CDS.4460 or ERR2221115.contigs.RAST.CDS.4918 or ERR2221115.contigs.RAST.CDS.2484) and unknown gene

115. 3-hydroxyacyl-CoA dehydratase (3-hydroxybutanoyl-CoA), EC 4.2.1.17
   (S)-3-hydroxybutanoyl-CoA(4-) <-> crotonoyl-CoA(4-) + H2O  (cytoplasm)
   Genes: ERR2221115.contigs.RAST.CDS.2484 or ERR2221115.contigs.RAST.CDS.4918

116. 3-hydroxyacyl-CoA dehydrogenase (3-oxohexanoyl-CoA), EC 1.1.1.35
   3-Oxohexanoyl-CoA + H+ + NADH <-> (S)-3-Hydroxyhexanoyl-CoA + NAD+  (cytoplasm)
   Genes: unknown gene and (ERR2221115.contigs.RAST.CDS.2484 or ERR2221115.contigs.RAST.CDS.4918 or ERR2221115.contigs.RAST.CDS.4460)

117. 3-hydroxyacyl-CoA dehydrogenase (3-oxooctanoyl-CoA), EC 1.1.1.35
   3-Oxooctanoyl-CoA + H+ + NADH <-> (S)-3-Hydroxyoctanoyl-CoA + NAD+  (cytoplasm)
   Genes: (ERR2221115.contigs.RAST.CDS.4918 or ERR2221115.contigs.RAST.CDS.2484 or ERR2221115.contigs.RAST.CDS.4460) and unknown gene

118. 3-hydroxyacyl-CoA dehydratase (3-hydroxyoctanoyl-CoA), EC 4.2.1.17
   (S)-3-Hydroxyoctanoyl-CoA <-> H2O + trans-Oct-2-enoyl-CoA  (cytoplasm)
   Genes: ERR2221115.contigs.RAST.CDS.4918 or ERR2221115.contigs.RAST.CDS.2484

119. 3-hydroxyacyl-CoA dehydrogenase (3-oxodecanoyl-CoA), EC 1.1.1.35
   3-Oxodecanoyl-CoA + H+ + NADH <-> (S)-3-Hydroxydecanoyl-CoA + NAD+  (cytoplasm)
   Genes: (ERR2221115.contigs.RAST.CDS.4918 or ERR2221115.contigs.RAST.CDS.2484 or ERR2221115.contigs.RAST.CDS.4460) and unknown gene

120. 3-hydroxyacyl-CoA dehydratase (3-hydroxydecanoyl-CoA), EC 4.2.1.17
   (S)-3-Hydroxydecanoyl-CoA <-> trans-Dec-2-enoyl-CoA + H2O  (cytoplasm)
   Genes: ERR2221115.contigs.RAST.CDS.2484 or ERR2221115.contigs.RAST.CDS.4918

121. 3-hydroxyacyl-CoA dehydrogenase (3-oxododecanoyl-CoA), EC 1.1.1.35
   3-Oxododecanoyl-CoA + H+ + NADH <-> (S)-3-Hydroxydodecanoyl-CoA + NAD+  (cytoplasm)
   Genes: unknown gene and (ERR2221115.contigs.RAST.CDS.4460 or ERR2221115.contigs.RAST.CDS.2484 or ERR2221115.contigs.RAST.CDS.4918)

122. 3-hydroxyacyl-CoA dehydratase (3-hydroxydodecanoyl-CoA), EC 4.2.1.17
   (S)-3-Hydroxydodecanoyl-CoA <-> trans-Dodec-2-enoyl-CoA + H2O  (cytoplasm)
   Genes: ERR2221115.contigs.RAST.CDS.2484 or ERR2221115.contigs.RAST.CDS.4918

123. 3-hydroxyacyl-CoA dehydrogenase (3-oxotetradecanoyl-CoA), EC 1.1.1.35
   3-Oxotetradecanoyl-CoA + H+ + NADH <-> (S)-3-Hydroxytetradecanoyl-CoA + NAD+  (cytoplasm)
   Genes: unknown gene and (ERR2221115.contigs.RAST.CDS.4918 or ERR2221115.contigs.RAST.CDS.2484 or ERR2221115.contigs.RAST.CDS.4460)

124. 3-hydroxyacyl-CoA dehydratase (3-hydroxytetradecanoyl-CoA), EC 4.2.1.17
   (S)-3-Hydroxytetradecanoyl-CoA <-> H2O + trans-Tetradec-2-enoyl-CoA  (cytoplasm)
   Genes: ERR2221115.contigs.RAST.CDS.2484 or ERR2221115.contigs.RAST.CDS.4918

125. 3-hydroxyacyl-CoA dehydrogenase (3-oxohexadecanoyl-CoA), EC 1.1.1.35
   3-oxopalmitoyl-CoA(4-) + H+ + NADH <-> (S)-3-Hydroxyhexadecanoyl-CoA + NAD+  (cytoplasm)
   Genes: unknown gene and (ERR2221115.contigs.RAST.CDS.4918 or ERR2221115.contigs.RAST.CDS.2484 or ERR2221115.contigs.RAST.CDS.4460)

126. 3-hydroxyacyl-CoA dehydratase (3-hydroxyhexadecanoyl-CoA), EC 4.2.1.17
   (S)-3-Hydroxyhexadecanoyl-CoA <-> H2O + trans-Hexadec-2-enoyl-CoA  (cytoplasm)
   Genes: ERR2221115.contigs.RAST.CDS.4918 or ERR2221115.contigs.RAST.CDS.2484

127. 3-hydroxyadipyl-CoA dehydrogenase (NADH), EC 1.1.1.35
   (3S)-3-Hydroxyadipyl-CoA + NAD+ -> H+ + NADH + 3-Oxoadipyl-CoA  (cytoplasm)
   Genes: (ERR2221115.contigs.RAST.CDS.2484 or ERR2221115.contigs.RAST.CDS.4918 or ERR2221115.contigs.RAST.CDS.4460) and unknown gene

Genes: ERR2221115.contigs.RAST.CDS.1730, ERR2221115.contigs.RAST.CDS.4082, ERR2221115.contigs.RAST.CDS.2596, ERR2221115.contigs.RAST.CDS.1068, ERR2221115.contigs.RAST.CDS.1066, ERR2221115.contigs.RAST.CDS.1070, ERR2221115.contigs.RAST.CDS.4928, ERR2221115.contigs.RAST.CDS.2160, ERR2221115.contigs.RAST.CDS.2484, ERR2221115.contigs.RAST.CDS.4918, ERR2221115.contigs.RAST.CDS.5342, ERR2221115.contigs.RAST.CDS.4460